A KEGG organism pathway
Organism: Paenibacillus chitinolyticus (Prokaryotes > Bacteria > Bacilli > Paenibacillus)
Genes are placed on KEGG's reference pathway by orthology. The organism may not use every step.

## Reactions
L-Methionine => S-Adenosyl-L-methionine. Orthophosphate + Diphosphate + S-Adenosyl-L-methionine <=> ATP + L-Methionine + H2O (R00177, EC 2.5.1.6). Catalysed by S-adenosylmethionine synthetase: PC41400_02610.
cis-beta-D-Glucosyl-2-hydroxycinnamate => cis-2-Hydroxycinnamate. cis-beta-D-Glucosyl-2-hydroxycinnamate + H2O <=> cis-2-Hydroxycinnamate + D-Glucose (R04998, EC 3.2.1.21). Catalysed by beta-glucosidase: PC41400_03880, PC41400_16735, PC41400_16785.
3-Dehydroshikimate => 3,5-Dehydroshikimate. 3-Dehydroshikimate + NADP+ <=> 3,5-Dehydroshikimate + NADPH + H+ (R12885, EC 1.1.1.25). Catalysed by shikimate dehydrogenase: aroE (PC41400_23520).

Name of this pathway: Biosynthesis of various plant secondary metabolites - Paenibacillus chitinolyticus
KEGG pathway pchi00999
Class: Metabolism > Biosynthesis of other secondary metabolites
